EMBL GEMs Agromyces aureus AR33, a genome-scale metabolic model of Agromyces aureus AR33: subsystems with one or two reactions
The model file names no subsystems; reactions are grouped by the subsystem or pathway that their identifiers have in BiGG, VMH, KEGG or MetaCyc, so a group may be only a fragment of its pathway.

Benzoate degradation
- CoA + 3-Oxoadipyl-CoA => Acetyl-CoA + Succinyl-CoA in the cytosol. 3-oxoadipyl-CoA thiolase (EC 2.3.1.174), encoded by WP_067875331.1 or WP_067879820.1.

Aminosugars metabolism
- N-Acetyl-D-glucosamine 6-phosphate <=> N-Acetyl-D-glucosamine 1-phosphate in the cytosol. Phosphoacetylglucosamine mutase (EC 5.4.2.3), encoded by WP_067878861.1.

Propanoate metabolism
- ATP + CoA + Propionate (n-C3:0) => AMP + Propanoyl-CoA + Diphosphate in the cytosol. Acetyl-CoA synthase (propionate) (EC 6.2.1.17), encoded by WP_067878771.1.
- CoA + NAD+ + (S)-Methylmalonate semialdehyde => CO2 + NADH + Propanoyl-CoA in the cytosol. (S)-Methylmalonate semialdehyde:NAD+ oxidoreductase (CoA-propanoylating) (EC 1.2.1.27), encoded by WP_067872915.1 or WP_067880320.1.

Pyruvate Met
- Acetyl phosphate + H2O => Acetate + H+ + Phosphate in the cytosol. Acylphosphatase (2) (EC 3.6.1.7), encoded by WP_067872878.1.

Nucleotide Metabolism
- AMP + Inorganic triphosphate <=> ADP + Diphosphate in the cytosol. Adenylate kinase (Inorganic triphosphate) (EC 2.7.4.3), encoded by WP_067878876.1.
- ATP + Ammonium + UTP => ADP + CTP + 2 H+ + Phosphate in the cytosol. CTP synthase  NH3 (EC 6.3.4.2), encoded by WP_067877496.1.

IMP Biosynthesis
- 5-amino-1-(5-phospho-D-ribosyl)imidazole + CO2 <=> 5-amino-1-(5-phospho-D-ribosyl)imidazole-4-carboxylate + H+ in the cytosol. Phosphoribosylaminoimidazole carboxylase (EC 4.1.1.21), encoded by (WP_067878332.1 and WP_067878464.1) or (WP_067878464.1 and WP_067882257.1).

Redox Metabolism
- Formaldehyde + H2O + NAD+ => Formate + 2 H+ + NADH in the cytosol. Aldehyde dehydrogenase  formaldehyde  NAD (EC 1.2.1.46), encoded by WP_067871680.1 or WP_067878630.1 or WP_067880529.1.

Sulfur metabolism
- Reduced FMN + O2 + Taurine => Aminoacetaldehyde + FMN + H+ + H2O + Sulfite in the cytosol. FMNH2 dependent monooxygenase, encoded by WP_067880991.1.
- Aminoacetaldehyde + H2O + NAD+ => Glycine + 2 H+ + NADH in the cytosol. Aminoacetaldehyde oxidation, no gene assigned.

Methylglyoxal Metabolism
- Dihydroxyacetone phosphate => Methylglyoxal + Phosphate in the cytosol. Methylglyoxal synthase (EC 4.2.3.3), encoded by WP_067872196.1 (can also be spontaneous).
- H+ + Methylglyoxal + NADPH => Acetol + NADP+ in the cytosol. Aldose reductase (methylglyoxal) (EC 1.1.1.-), encoded by WP_067874589.1 or WP_067875862.1 or WP_067879342.1.

Ubiquinone Biosynthesis
- 2-Demethylmenaquinone 8 + S-Adenosyl-L-methionine + H+ => S-Adenosyl-L-homocysteine + Menaquinol 8 in the cytosol. S-adenosylmethione:2-demthylmenaquinone methyltransferase (menaquinone 8), encoded by WP_067872408.1.

beta-Alanine metabolism
- Beta-Alanine + Pyruvate <=> L-Alanine + Malonate semialdehyde in the cytosol. B alanine pyruvate aminotransferase (EC 2.6.1.18), no gene assigned.

Urea cycle/amino group metabolism
- L-Arginine + H2O => Ornithine + Urea in the cytosol. Arginase (EC 3.5.3.1), encoded by WP_067878144.1.

Glycine, serine and threonine metabolism
- Betaine aldehyde + H2O + NAD+ => Glycine betaine + 2 H+ + NADH in the cytosol. Betaine-aldehyde dehydrogenase (EC 1.2.1.8), encoded by WP_067877915.1.
- Glycine + H+ + Lipoylprotein => CO2 + S Aminomethyldihydrolipoylprotein in the cytosol. Glycine-cleavage complex (EC 1.4.4.2), encoded by WP_067874994.1.

Alternate Carbon and Nitrogen source, Amines and Polyamines Metabolism
- Betaine aldehyde + H2O + NADP+ => Glycine betaine + 2 H+ + NADPH in the cytosol. Betaine-aldehyde dehydrogenase (EC 1.2.1.8), encoded by WP_067877915.1.
- H2O + Choline sulfate => Choline + H+ + Sulfate in the cytosol. CHOLINE-SULFATASE-RXN (EC 3.1.6.6), encoded by WP_067881451.1.

Other function
- Choline + FAD => Betaine aldehyde + FADH2 in the cytosol. Choline dehydrogenase  FAD dependent (EC 1.1.99.1), no gene assigned.

Other Amino Acid Metabolism
- D-Alanine + H2O + O2 => Hydrogen peroxide + Ammonium + Pyruvate in the cytosol. D amino acid oxidase (EC 1.4.3.3), encoded by WP_067880815.1.

Pyrimidine metabolism
- CTP + H+ + H2O => Ammonium + UTP in the cytosol. DCTP deaminase (EC 3.5.4.13), encoded by WP_067880724.1.

Folate biosynthesis
- Dihydroneopterin => Glycolaldehyde + 2 Amino 4 hydroxy 6 hydroxymethyl 7 8 dihydropteridine in the cytosol. Dihydroneopterin aldolase, encoded by WP_067879165.1.
- Chorismate + Ammonium => 4-amino-4-deoxychorismate + H2O in the cytosol. PABB (EC 2.6.1.85), encoded by WP_067877048.1.

UTP/CTP de novo Synthesis
- (S)-Dihydroorotate + Menaquinone 6 <=> Orotate + Menaquinol 6 in the cytosol. DHORD3 (EC 1.3.3.1), encoded by WP_067877086.1.

Phenylacetyl-CoA pathway
- CoA + 2 H2O + 1,2-Dihydroxy-1,2-dihydrophenylacetyl-CoA => (3S)-3-Hydroxyadipyl-CoA + Acetyl-CoA + H+ + H2 in the cytosol. 1,2-Dihydroxy-1,2-dihydrophenylacetyl-CoA Hydratase/Isomerase/Ketothiolase complex, encoded by WP_067879797.1 and WP_067879820.1 and WP_084003589.1.

Riboflavin metabolism
- GTP + 3 H2O => Formate + 2 H+ + Diphosphate + 2 5 Diamino 6 hydroxy 4 5 phosphoribosylamino pyrimidine in the cytosol. GTP cyclohydrolase II, encoded by WP_067878561.1.
- H+ + H2O + 2 5 Diamino 6 hydroxy 4 5 phosphoribosylamino pyrimidine => 5-Amino-6-(5'-phosphoribosylamino)uracil + Ammonium in the cytosol. Diaminohydroxyphosphoribosylaminopyrimidine deaminase, encoded by WP_084003748.1.

Methane metabolism
- Formate + NAD+ => CO2 + NADH in the cytosol. Formate dehydrogenase (EC 1.2.1.2), encoded by WP_067879960.1 and WP_084003594.1.

One carbon pool by folate
- 5,6,7,8-Tetrahydrofolate + S Aminomethyldihydrolipoylprotein => 5,10-Methylenetetrahydrofolate + Ammonium + Dihydrolipolprotein in the cytosol. Glycine cleavage complex (EC 2.1.2.10), encoded by WP_084003365.1 or (WP_067874992.1 and WP_084003365.1).

Putative Transporters
- D-Glucarate [extracellular space] + H+ [extracellular space] <=> D-Glucarate [cytosol] + H+ [cytosol]. D-glucarate transport via proton symport, reversible, encoded by WP_084003760.1.

Glucan Metabolism
- 3 H2O + Beta-1,3/1,4-glucan (Barley, n=4, Glc beta1->3,4 Glc) => 4 D-Glucose in the cytosol. Glucan hydrolysis by beta-1,4- and beta-1,3 glucosidase, encoded by WP_067873953.1 or WP_067873985.1.
- 5 H2O + Beta-1,3/1,4-glucan (Barley, n=6, Glc beta1->3,4 Glc) => 6 D-Glucose in the cytosol. Glucan hydrolysis by beta-1,4- and beta-1,3 glucosidase, encoded by WP_067873953.1 or WP_067873985.1.

Glyoxylate Metabolism
- 2 Glyoxylate + H+ => 2-Hydroxy-3-oxopropanoate + CO2 in the cytosol. Glyoxalate carboligase (EC 4.1.1.47), encoded by WP_067874029.1.
- ATP + (R)-Glycerate => 3-Phospho-D-glycerate + ADP + H+ in the cytosol. Glycerate kinase (EC 2.7.1.31), encoded by WP_067873925.1.

Glyoxylate and dicarboxylate metabolism
- Glycolate + O2 => Glyoxylate + Hydrogen peroxide in the cytosol. Glycolate oxidase (EC 1.1.3.15), encoded by WP_067880480.1 or WP_067882433.1.
- Glyoxylate + H2O + NAD+ => 2 H+ + NADH + Oxalate in the cytosol. Glyoxylate oxidase, encoded by WP_067878630.1.

Glutathione metabolism
- 2 Reduced glutathione + Hydrogen peroxide => Oxidized glutathione + 2 H2O in the cytosol. Glutathione peridoxase (EC 1.11.1.9), encoded by WP_067871781.1.

Tyrosine metabolism
- 2-Hydroxyhepta-2-4-dienedioate <=> 2-Oxohept-3-ene-1,7-dioate in the cytosol. 2-hydroxyhepta-2,4-diene-1,7-dioate isomerase, encoded by WP_067873416.1 or WP_067875395.1.
- H2O + 2-Oxohept-3-ene-1,7-dioate => 2,4-Dihydroxyhept-2-enedioate in the cytosol. 2-oxo-hept-3-ene-1,7-dioate hydratase (EC 4.2.1.-), encoded by WP_067878621.1.

Energy Metabolism
- 2 H2 + NADP+ + Ferredoxin (oxidized form 4:2) <=> 3 H+ + NADPH + Ferredoxin (reduced form 4:2) in the cytosol. Ferredoxin NADPH linked hydrogenase, no gene assigned.

Channel-type facilitator
- Potassium [cytosol] + H+ [extracellular space] => H+ [cytosol] + Potassium [extracellular space]. Potassium transport out via proton antiport, encoded by WP_067874577.1 or WP_067879750.1 or WP_067879753.1 or WP_067879756.1 or WP_067879764.1.
- Nitrite [cytosol] => Nitrite [extracellular space]. Nitrite transport, extracellular, encoded by WP_067881763.1.

Laminarine Metabolism
- H2O + Laminaribiose => 2 D-Glucose in the cytosol. Laminaribiase, encoded by WP_067873953.1 or WP_067873985.1.

1 2 Propanediol Catabolism
- CoA + NAD+ + Propanal <=> H+ + NADH + Propanoyl-CoA in the cytosol. Methylmalonate-semialdehyde dehydrogenase (propanol) (EC 1.2.1.87), encoded by WP_067872915.1.

Inositol Metabolism
- CoA + Malonate semialdehyde + NAD+ => Acetyl-CoA + CO2 + NADH in the cytosol. Methylmalonate-semialdehyde dehydrogenase (malonic semialdehyde) (EC 1.2.1.27), encoded by WP_067872915.1.

Nicotinate and nicotinamide metabolism
- H+ + Nicotinate + 5-Phospho-alpha-D-ribose 1-diphosphate => Nicotinate D-ribonucleotide + Diphosphate in the cytosol. NAPRTase (EC 2.4.2.11), encoded by WP_074400995.1.

Purine metabolism
- ATP + IDP => ADP + ITP in the cytosol. Nucleoside diphosphate kinase  ATPIDP (EC 2.7.4.6), encoded by WP_067876282.1.

Other
- H+ + Ammonia <=> Ammonium in the cytosol. Ammomnium proton dissociation, spontaneous (no gene).

Biomass and maintenance functions
- ATP + H2O => ADP + H+ + Phosphate in the cytosol. Nucleoside-triphosphatase (ATP) (EC 3.6.4.9), encoded by WP_067878260.1 or WP_067879171.1 or WP_067880599.1.
- ATP + H2O => ADP + H+ + Phosphate in the cytosol. ATP maintenance requirement (EC 3.6.1.15, 3.6.1.3, 3.6.1.5), spontaneous (no gene).

Photorespiration/Glyoxylate Degredation
- H+ + Oxalate => CO2 + Formate in the cytosol. Oxalate decarboxylase (EC 4.1.1.2), encoded by WP_067876787.1.

Gluconeogenesis
- H+ + Pyruvate + Lipoamide => CO2 + S-Acetyldihydrolipoamide in the cytosol. Pyruvate dehydrogenase (lipoamide) (EC 1.2.4.1), encoded by WP_067880151.1 or (WP_067877749.1 and WP_067882635.1).
- CoA + S-Acetyldihydrolipoamide <=> Acetyl-CoA + Dihydrolipoamide in the cytosol. Pyruvate dehydrogenase (dihydrolipoamide) reversible (EC 2.3.1.12), encoded by WP_067877742.1.

Phenylalanine metabolism
- H2 + O2 + Phenylacetyl-CoA => 1,2-Dihydroxy-1,2-dihydrophenylacetyl-CoA in the cytosol. Phenylacetyl-CoA oxygenase/reductase, encoded by WP_067879799.1 and WP_067879802.1 and WP_067882513.1 and WP_067882515.1 and WP_084003588.1.

Respiration
- ATP + Diphosphate => ADP + Inorganic triphosphate in the cytosol. Polyphosphate kinase, encoded by WP_067872402.1 or WP_067874431.1.
- ATP + Phosphate => ADP + Diphosphate in the cytosol. Polyphosphate kinase, encoded by WP_067872402.1.

CoA Biosynthesis
- D-4'-Phosphopantothenate + ATP + L-Cysteine => N-((R)-4-Phosphopantothenoyl)-L-cysteine + AMP + H+ + Diphosphate in the cytosol. 4'-Phosphopantothenate:L-cysteine ligase (EC 6.3.2.5), encoded by WP_067876096.1.

Calvin cycle/Pentose phosphate pathway
- ATP + D-Ribulose 5-phosphate => ADP + H+ + D-Ribulose 1,5-bisphosphate in the cytosol. Phosphoribulokinase (EC 2.7.1.19), no gene assigned.

Raffinose Metabolism
- H2O + Raffinose => D-Fructose + Melibiose in the cytosol. Raffinose hydrolyzing enzyme (EC 3.2.1.26), encoded by WP_067873695.1.

Alternate Carbon source
- H2O + Raffinose => D-Fructose + Melibiose in the periplasm. Raffinose hydrolase (EC 3.2.1.26), encoded by WP_067873695.1.

Carbon fixation
- O2 + D-Ribulose 1,5-bisphosphate => 2-Phosphoglycolate + 3-Phospho-D-glycerate + 2 H+ in the cytosol. Ribulose-bisphosphate carboxylase (EC 4.1.1.39), no gene assigned.

Nucleotides
- ATP + H+ + Sulfate => Adenosine 5'-phosphosulfate + Diphosphate in the cytosol. Sulfate adenylyltransferase (EC 2.7.7.4), encoded by WP_067880640.1 and WP_067880643.1.

Secondary transporters
- H+ [extracellular space] + D-Sorbitol [extracellular space] => H+ [cytosol] + D-Sorbitol [cytosol]. D sorbitol transport in via proton symport, encoded by WP_084003114.1.

Cofactor Metabolism
- Isochorismate + Succinic semialdehyde => 2-Succinyl-6-hydroxy-2,4-cyclohexadiene-1-carboxylate + Pyruvate in the cytosol. SHCHCS, encoded by WP_067872398.1.
- Fe2+ + Sirohydrochlorin 2 => 2 H+ + Siroheme in the cytosol. SHCHF2, encoded by WP_084003391.1.

Glycogen and sucrose metabolism
- D-Fructose 6-phosphate + UDPglucose => H+ + Sucrose 6-phosphate + UDP in the cytosol. Sucrose phosphate synthase (EC 2.4.1.14), no gene assigned.

Oxidoreduction of electron transfer metabolites
- H+ + NADPH + Succinyl-CoA <=> CoA + NADP+ + Succinic semialdehyde in the cytosol. Succinyl-coA reductase (NADPH) (EC 1.2.1.76), encoded by WP_067881193.1.

FUM transport
- Succinate [cytosol] + Fumarate [extracellular space] <=> Fumarate [cytosol] + Succinate [extracellular space]. Succinate:fumarate antiporter, encoded by WP_067872941.1.

Cofactor and Prosthetic Group Metabolism
- Hydrogen peroxide + Reduced thioredoxin => 2 H2O + Oxidized thioredoxin in the cytosol. Hydrogen peroxide reductase (thioredoxin) (EC 1.11.1.16), encoded by WP_067871781.1 or (WP_067877789.1 and WP_067878263.1) or (WP_067878263.1 and WP_067880946.1).

Thiamine metabolism
- H2O + Thiamin => 4-Amino-5-hydroxymethyl-2-methylpyrimidine + 4-Methyl-5-(2-hydroxyethyl)-thiazole + H+ in the cytosol. Thiaminase (EC 3.5.99.2), no gene assigned.

Tryptophan metabolism
- 2-Oxoglutarate + L-Tryptophan <=> L-Glutamate + Indolepyruvate in the cytosol. Tryptophan transaminase (EC 2.6.1.27), encoded by WP_067880340.1 or WP_067880949.1 or WP_084003220.1.

Aminosugar metabolism
- H2O + UDP-N-acetyl-D-glucosamine => N-Acetyl-D-mannosamine + H+ + UDP in the cytosol. UDP-N-acetyl-D-glucosamine 2-epimerase (Hydrolysis) (EC 5.1.3.7), encoded by WP_067878387.1.

Nucleotides and nucleic acids
- 2 H2O + O2 + Urate => Allantoin + CO2 + Hydrogen peroxide in the cytosol. Uricase (EC 1.7.3.3), no gene assigned.